XMP biosynthesis via de novo pathway in Muricoccus nepalensis

Class: Purine metabolism. Proteins placed by automatic annotation (unreviewed entries).

Sub-pathway: XMP from IMP
Step 1 of 1: IMP dehydrogenase (EC 1.1.1.205). Genes: guaB (EAH89_05190, A0A502GF11)
  IMP + NAD(+) + H2O = XMP + NADH + H(+) [RHEA:11708]
